One subsystem of EMBL GEMs Halolactibacillus miurensis DSM 17074, a genome-scale metabolic model of Halolactibacillus miurensis DSM 17074: 3 reactions and 2 genes.
The model file names no subsystems; reactions are grouped by the subsystem or pathway that their identifiers have in BiGG, VMH, KEGG or MetaCyc, so a group may be only a fragment of its pathway.

- ATP + Butyrate (n-C4:0) → ADP + Butanoyl phosphate in the cytosol. Butyrate kinase (EC 2.7.2.7), no gene assigned.
- Butanoyl-CoA + Phosphate ⇌ CoA + Butanoyl phosphate in the cytosol. Phosphate butyryltransferase (EC 2.3.1.19), encoded by WP_089852895.1.
- CO2 + H2O ⇌ H+ + Bicarbonate in the cytosol. HCO3 equilibration reaction (EC 4.2.1.1), encoded by WP_062323783.1 (can also be spontaneous).

Genes: WP_062323783.1, WP_089852895.1

Subsystem: Butanoate metabolism